Organism: Actinoplanes derwentensis. Proteins placed by automatic annotation (unreviewed entries).

Other members. Genes: SAMN04489716_6564 (A0A1H2CSC8)

Pathway: phytoene biosynthesis (carotenoid biosynthesis) in Actinoplanes derwentensis.
